Betaine biosynthesis via choline pathway in Xenorhabdus ishibashii

Class: Amine and polyamine biosynthesis. Proteins placed by automatic annotation (unreviewed entries).

Sub-pathway: betaine from betaine aldehyde
Step 1 of 1: betaine-aldehyde dehydrogenase (EC 1.2.1.8); choline dehydrogenase (EC 1.1.99.1). Genes: betA (Xish_02640, A0A2D0KJ02)
  betaine aldehyde + NAD(+) + H2O = glycine betaine + NADH + 2 H(+) [RHEA:15305]
  choline + A = betaine aldehyde + AH2 [RHEA:17433]

Not placed at a step:
Other members. Genes: betI (Xish_02642, A0A2D0KJ17)
